Lysine degradation - Alistipes indistinctus
KEGG pathway ait00310
Organism: Alistipes indistinctus (Prokaryotes > Bacteria > Bacteroidota > Alistipes)
Derived from the reference map by orthology, which does not show that the pathway is active here.
Class: Metabolism > Amino acid metabolism

Reactions:
* Enzyme N6-(dihydrolipoyl)lysine => Enzyme N6-(lipoyl)lysine. Enzyme N6-(dihydrolipoyl)lysine + NAD+ <=> Enzyme N6-(lipoyl)lysine + NADH + H+ (R07618, EC 1.8.1.4). Catalysed by dihydrolipoyl dehydrogenase: AI2BBH_15860.
* 4-Trimethylammoniobutanal => 4-Trimethylammoniobutanoate. 4-Trimethylammoniobutanal + NAD+ + H2O <=> 4-Trimethylammoniobutanoate + NADH + H+ (R03283, EC 1.2.1.3). Catalysed by aldehyde dehydrogenase (NAD+): ywdH (AI2BBH_21020).
